Organism: Pseudomonas asplenii. Proteins placed by automatic annotation (unreviewed entries).

Sub-pathway: chorismate from D-erythrose 4-phosphate and phosphoenolpyruvate
Step 1 of 7: 3-deoxy-7-phosphoheptulonate synthase (EC 2.5.1.54). Genes: PF66_02920 (A0A0M9GGU6), PF66_05716 (A0A0N0E1J3), SAMN05216598_3712 (A0A1H1X2V5), SAMN05216598_5760 (A0A1H6NPG3)
  D-erythrose 4-phosphate + phosphoenolpyruvate + H2O = 7-phospho-2-dehydro-3-deoxy-D-arabino-heptonate + phosphate [RHEA:14717]
Step 2 of 7: 3-dehydroquinate synthase (EC 4.2.3.4). Genes: aroB (PF66_01107, A0A0N1J649), aroB (SAMN05216598_1047, A0A1H1QTN0)
  7-phospho-2-dehydro-3-deoxy-D-arabino-heptonate = 3-dehydroquinate + phosphate [RHEA:21968]
Step 3 of 7: 3-dehydroquinate dehydratase (EC 4.2.1.10). Genes: aroQ (PF66_04343, A0A0M9GEE5), aroQ (PF66_02622, A0A0M9GGE6), aroQ (PF66_01713, A0A0M9GIJ5), aroQ (PF66_01311, A0A0M9GJB4), aroQ (SAMN05216598_0841, A0A1H1Q9Q2), SAMN05216598_4302 (A0A1H1Y9J7), aroQ (SAMN05216598_0664, A0A1H6NBF0)
  3-dehydroquinate = 3-dehydroshikimate + H2O [RHEA:21096]
Step 4 of 7: shikimate dehydrogenase (NADP(+)) (EC 1.1.1.25). Genes: aroE (PF66_04342, A0A0M9GEU5), aroE (PF66_03612, A0A0N0E375), aroE (SAMN05216598_0665, A0A1H1PTH2), aroE (SAMN05216598_1442, A0A1H1RTY1)
  shikimate + NADP(+) = 3-dehydroshikimate + NADPH + H(+) [RHEA:17737]
Step 5 of 7: shikimate kinase (EC 2.7.1.71). Genes: aroK (PF66_01106, A0A0M9GIY3), aroK (SAMN05216598_1048, A0A1H6L3F7)
  shikimate + ATP = 3-phosphoshikimate + ADP + H(+) [RHEA:13121]
Step 6 of 7: 3-phosphoshikimate 1-carboxyvinyltransferase (EC 2.5.1.19). Genes: aroA (PF66_05562, A0A0M9GCX1), aroA (SAMN05216598_4772, A0A1H1Z230)
  3-phosphoshikimate + phosphoenolpyruvate = 5-O-(1-carboxyvinyl)-3-phosphoshikimate + phosphate [RHEA:21256]
Step 7 of 7: chorismate synthase (EC 4.2.3.5). Genes: aroC (PF66_04736, A0A0N0E2L6), aroC (SAMN05216598_3298, A0A1H6PEY9)
  5-O-(1-carboxyvinyl)-3-phosphoshikimate = chorismate + phosphate [RHEA:21020]

Pathway: chorismate biosynthesis (metabolic intermediate biosynthesis) in Pseudomonas asplenii.
